# Pathways of neurodegeneration - multiple diseases - Phascolarctos cinereus (koala) (part 1 of 2)
KEGG pathway pcw05022
Organism: Phascolarctos cinereus (koala) (Eukaryotes > Animals > Mammals > other Metatheria)
Genes are placed on KEGG's reference pathway by orthology. The organism may not use every step.
Class: Human Diseases > Neurodegenerative disease

[Interactions and regulation (reference wiring, genes placed by orthology)]
  Protein binds UBA52 group (UBA52, RPS27A, UBC, 110210853 [RP-S27Ae]).
  PRNP inhibits the complex of PSMA6 group (PSMA6, PSMA2, PSMA4, PSMA8, PSMA7, PSMA5, PSMA1, PSMA3, PSMB6, PSMB7, PSMB3, PSMB2, PSMB5, PSMB1, PSMB4) + PSMC2 group (PSMC2, PSMC1, PSMC4, PSMC6, PSMC3, PSMC5, PSMD2, PSMD1, PSMD3, PSMD9, PSMD12, PSMD11, PSMD6, PSMD7, PSMD13, PSMD14, PSMD8, ADRM1, SEM1).
  SOD1 inhibits the complex of PSMA6 group + PSMC2 group.
  Amyloid beta protein 40/Amyloid beta protein 42 inhibits the complex of PSMA6 group + PSMC2 group.
  HTT inhibits the complex of PSMA6 group + PSMC2 group.
  TARDBP indirectly activates PSMA6 group.
  Amyloid beta protein 40/Amyloid beta protein 42 activates CHRM1/CHRM3/CHRM5 and GRIN1 group (GRIN1, GRIN2A, GRIN2B, GRIN2C, GRIN2D).
  Amyloid beta protein 40/Amyloid beta protein 42 indirectly activates GRM5.
  CHRM1/CHRM3/CHRM5 activates GNAQ.
  GNAQ activates PLCB3 group (PLCB3, PLCB1, PLCB4, PLCB2, PLCG1).
  PLCB3 group activates Diacylglycerol and D-myo-Inositol 1,4,5-trisphosphate.
  Diacylglycerol activates PRKCA/PRKCB/PRKCG.
  PRKCA/PRKCB/PRKCG inhibits TRPC3.
  D-myo-Inositol 1,4,5-trisphosphate activates ITPR1/ITPR2/ITPR3.
  GRM5 activates GNAQ.
  Acetylcholine activates CHRM1/CHRM3/CHRM5.
  SPTBN2 inhibits GRM1 by phosphorylation.
  GRM1 activates GNAQ.
  UBE2L3/UBE2L6 binds UBA52 group.
  PRNP indirectly activates GRIN1 group.
  PSEN1/PSEN2 activates ITPR1/ITPR2/ITPR3 and RYR1/RYR2/RYR3.
  VAPB inhibits ATF6.
  ATF6 induces expression of DDIT3, HSPA5 and XBP1.
  UBA1/UBA7 binds UBA52 group.
  L-Glutamate activates GRM5, GRIN1 group and GRIA1 group (GRIA1, GRIA2, GRIA3, GRIA4).
  PDYN activates GRIN1 group.
  HTT has lost its interaction with DLG4.
  DLG4 activates GRIN1 group.
  PRKN activates PLCB3 group.
  HTT activates ITPR1/ITPR2/ITPR3.
  ATXN2/ATXN2L/ATXN3 activates ITPR1/ITPR2/ITPR3.
  Calcium cation activates CALML6 group (CALML6, CALM3, CALML4, CALM1, CALM2, 110199039 [CALM]).
  CALML6 group activates PPP3CC group (PPP3CC, PPP3CA, PPP3CB, PPP3R1).
  PPP3CC group activates BAD by dephosphorylation.
  BAD indirectly activates CYCS group (CYCS, 110203137 [CYC], 110218003 [CYC], 110218411 [CYC]).
  CYCS group activates CASP9.
  CASP9 activates CASP3.
  SOD1 inhibits HSPA5.
  HSPA5 inhibits ATF6, ERN1 and EIF2AK3.
  ERN1 activates XBP1 and TRAF2.
  TRAF2 activates MAP3K5 and LOC110214950.
  MAP3K5 activates MAP2K7.
  MAP2K7 activates MAPK10/MAPK8/MAPK9 by phosphorylation.
  XBP1 induces expression of DDIT3.
  EIF2AK3 activates EIF2S1.
  EIF2S1 activates ATF4.
  ATF4 induces expression of DDIT3.
  Amyloid beta protein 40/Amyloid beta protein 42 activates CACNA1B group (CACNA1B, CACNA1C, CACNA1D, CACNA1F, CACNA1S), CHRNA7 and FAS.
  FAS activates FADD.
  FADD activates CASP8.
  CASP8 activates BID.
  BID activates BAX and BAK1.
  PRNP inhibits CACNA1B group.
  HTT inhibits STX1A.
  STX1A inhibits CACNA1B group.
  PRNP inhibits HSPA5.
  HTT activates MAP3K10.
  MAP3K10 activates MAP2K7 by phosphorylation.
  Rotenone inhibits ND1 group (ND1, ND2, ND3, ND4, ND4L, ND5, ND6, NDUFV1, NDUFV2, NDUFV3, NDUFA1, NDUFA2, NDUFA3, COXFA4L2, COXFA4, NDUFA5, NDUFA6, NDUFA7, NDUFA8, NDUFA9, NDUFA10, NDUFAB1, NDUFA11, NDUFA12, NDUFA13, NDUFB1, NDUFB2, NDUFB3, NDUFB4, NDUFB5, NDUFB6, NDUFB7, NDUFB8, NDUFB9, NDUFB10, NDUFB11, NDUFS1, NDUFS2, NDUFS3, NDUFS4, NDUFS5, NDUFS6, NDUFS7, NDUFS8, NDUFC1, 110196432 [NDUFA1], 110213343 [NDUFS4], 110198946 [NDUFS6]).
  FASLG activates FAS.
  1-Methyl-4-phenylpyridinium inhibits ND1 group.
  PINK1 inhibits ND1 group.
  TARDBP inhibits ND1 group.
  LRRK2 indirectly activates CYCS group.
  HTT has lost its interaction with the complex of HIP1 + IFT57 + CASP8.
  The complex of HIP1 + IFT57 + CASP8 activates CASP3.
  LOC110214950 activates CASP3.
  Maneb inhibits UQCRFS1 group (UQCRFS1, CYTB, CYC1, UQCRC1, UQCRC2, UQCRH, UQCRB, UQCRQ, UQCR10, UQCR11, 110201223 [QCR9]).
  SOD1 inhibits VDAC1 and TOMM40.
  SOD1 indirectly activates Superoxide/Hydrogen peroxide.
  Amyloid beta protein 40/Amyloid beta protein 42 inhibits COX3 group (COX3, COX1, COX2, COX4I1, COX4I2, COX5A, COX5B, COX6A2, COX6A1, COX6B1, COX6B2, COX6C, COX7A2, COX7A2L, COX7B, COX7C, COX8A, 110221912 [COX5B], 110202023 [COX7A], 110202034 [COX7A]).
  HTT inhibits SDHA/SDHB/SDHC and UQCRFS1 group.
  BCL2 inhibits VDAC1.
  HTRA2 inhibits CYCS group.
  TRAP1 inhibits CYCS group.
  APAF1 activates CASP9.
  PINK1 has lost its interaction with PRKN.
  PRKN has lost its interaction with MFN1/MFN2.
  Amyloid beta protein 40/Amyloid beta protein 42 inhibits HSD17B10.
  HSD17B10 activates VDAC1 group (VDAC1, SLC25A31, SLC25A6, SLC25A4, PPIF, VDAC2, VDAC3, 110220099 [SLC25A4S]).
  VDAC1 group indirectly activates CYCS group.
  PARK7 has lost its interaction with BCL2L1.
  BCL2L1 has lost its interaction with BAX.
  BAX indirectly activates CYCS group.
  PRKN has lost its interaction with BAX.
  TNF activates TNFRSF1A/TNFRSF1B.
  TNFRSF1A/TNFRSF1B activates DAXX.
  DAXX activates MAP3K5.
  MAP3K5 activates MAP2K3 and MAP2K6 by phosphorylation.
  MAP2K3 activates MAPK11 group (MAPK11, MAPK12, MAPK13, MAPK14) by phosphorylation.
  MAP2K6 activates MAPK11 group by phosphorylation.
  OPTN has lost its interaction with MAP1LC3C/MAP1LC3B/MAP1LC3A.
  NEFL inhibits KIF5C group (KIF5C, KIF5A, KIF5B, KLC2, KLC1, KLC4, KLC3).
  The complex of TBK1 + TANK activates SMCR8 by phosphorylation.
  The complex of TBK1 + TANK has lost its interaction with SQSTM1.
  SQSTM1 has lost its interaction with MAP1LC3C/MAP1LC3B/MAP1LC3A.
  RAB1A has lost its interaction with C9orf72.
  C9orf72 has lost its interaction with the complex of ULK1/ULK2 + ATG13 + ATG101.
  The complex of ULK1/ULK2 + ATG13 + ATG101 activates the complex of BECN1 + PIK3R4 by phosphorylation.
  AMBRA1 activates BECN1 by phosphorylation.
  HTT inhibits BECN1.
  ATXN3 has lost its interaction with BECN1.
  ALS2 has lost its interaction with RAB5A.
  ALS2 binds RAC1.
  PSEN1 activates GSK3B.
  GSK3B inhibits KIF5C group by phosphorylation.
  NEFM inhibits KIF5C group.
  NEFH inhibits KIF5C group.
  MTOR inhibits ULK1/ULK2.
  ATG101 activates RB1CC1 by phosphorylation.
  The complex of BECN1 + PIK3R4 + NRBF2 + PIK3C3 + ATG14 activates 1-Phosphatidyl-1D-myo-inositol 3-phosphate.
  1-Phosphatidyl-1D-myo-inositol 3-phosphate activates WIPI1/WIPI2 and ZFYVE1.
  ATG2A/ATG2B binds WIPI1/WIPI2.
  Calcium cation activates PPP3CC group and CAPN1/CAPN11/CAPN2.
  CAPN1/CAPN11/CAPN2 activates CDK5R1.
  PPP3CC group activates GSK3B.
  GSK3B activates MAPT by phosphorylation.
  MAPT inhibits TUBA1B group (TUBA1B, TUBA1A, TUBA1C, TUBA8, 110215276 [TUBA], 110215278 [TUBA], 110219406 [TUBA], 110219478 [TUBA], 110219648 [TUBA]) and TUBB4A group (TUBB4A, TUBB, TUBB2A, TUBB2B, TUBB1, TUBB4B, TUBB6, TUBB3).
  CALML6 group activates CAMK2A group (CAMK2A, CAMK2B, CAMK2D, CAMK2G).
  CAMK2A group activates MAPT by phosphorylation.
  CDK5R1 activates MAPT by phosphorylation.
  PRNP activates GSK3B and CSNK2A2/CSNK2A1/CSNK2B.
  CSNK2A2/CSNK2A1/CSNK2B inhibits KIF5C group by phosphorylation.
  HTT activates MAPK10/MAPK8/MAPK9.
  MAPK10/MAPK8/MAPK9 inhibits KIF5C group by phosphorylation.
  FZD7 group (FZD7, FZD1, FZD2, FZD3, FZD4, FZD8, FZD5, FZD6, FZD10, FZD9) activates DVL2/DVL1/DVL3.
  DVL2/DVL1/DVL3 inhibits GSK3B.
  GSK3B inhibits CTNNB1 by phosphorylation.
  CDK5 activates MAPT by phosphorylation.
  SOD1 inhibits DNAH3 group (DNAH3, DNAH9, DNAH17, DNAH2, DNAH12, DNAH6, DNAH10, DNAH1, DNAH14, DNAH11, DNAH7, DNAH8, DNAH5, DNALI1, DNAI1, DNAI2, DNAL1, DNAL4).
  Amyloid beta protein 40/Amyloid beta protein 42 activates AGER.
  Amyloid beta protein 40/Amyloid beta protein 42 indirectly activates DKK4/DKK1/DKK2.
  DKK4/DKK1/DKK2 inhibits WNT1 group (WNT1, WNT2, WNT2B, WNT3, WNT3A, WNT4, WNT5A, WNT5B, WNT6, WNT7B, WNT7A, WNT8B, WNT8A, WNT9B, WNT9A, WNT10B, WNT10A, WNT11, WNT16).
  WNT1 group activates the complex of LRP5/LRP6 + FZD7 group.
  AGER activates HRAS group (HRAS, KRAS, NRAS, 110202309 [NRAS], 110203410 [NRAS], 110203411 [NRAS]) and NOX1/CYBB/NOX4.
  NOX1/CYBB/NOX4 activates Superoxide.
  Superoxide activates RELA/NFKB1.
  RELA/NFKB1 induces expression of NOS2, PTGS2, TNF, IL6, IL1A/IL1B and CSF1.
  HRAS group activates ARAF/BRAF/RAF1.
  ARAF/BRAF/RAF1 activates MAP2K1/MAP2K2 by phosphorylation.
  MAP2K1/MAP2K2 activates MAPK1/MAPK3 by phosphorylation.
  [Protein]-N(epsilon)-(carboxymethyl)lysine/[Protein]-N(epsilon)-(carboxyethyl)lysine/[Protein]-pyrraline activates AGER.

[Genes]
  WNT2 (110200646): wingless-type MMTV integration site family, member 2 [K00182]
  WNT2B (110218849): wingless-type MMTV integration site family, member 2 [K00182]
  SDHA (110207921): succinate dehydrogenase [ubiquinone] flavoprotein subunit, mitochondrial isoform X1 [K00234; EC 1.3.5.1]
  SDHB (110198439): succinate dehydrogenase [ubiquinone] iron-sulfur subunit, mitochondrial [K00235; EC 1.3.5.1]
  SDHC (110197971): succinate dehydrogenase cytochrome b560 subunit, mitochondrial isoform X1 [K00236]
  WNT3 (110215655): wingless-type MMTV integration site family, member 3 [K00312]
  WNT3A (110217050): wingless-type MMTV integration site family, member 3 [K00312]
  WNT4 (110206034): wingless-type MMTV integration site family, member 4 [K00408]
  UQCRFS1 (110207439): ubiquinol-cytochrome c reductase iron-sulfur subunit [K00411; EC 7.1.1.8]
  CYTB (4108299): cytochrome b [K00412]
  CYC1 (110214368): ubiquinol-cytochrome c reductase cytochrome c1 subunit [K00413]
  UQCRC1 (110217023): ubiquinol-cytochrome c reductase core subunit 1 [K00414]
  UQCRC2 (110193476): ubiquinol-cytochrome c reductase core subunit 2 [K00415]
  UQCRH (110209299): ubiquinol-cytochrome c reductase subunit 6 [K00416]
  UQCRB (110195910): ubiquinol-cytochrome c reductase subunit 7 [K00417]
  UQCRQ (110211695): ubiquinol-cytochrome c reductase subunit 8 [K00418]
  110201223: ubiquinol-cytochrome c reductase subunit 9 [K00419]
  UQCR10 (110215249): ubiquinol-cytochrome c reductase subunit 9 [K00419]
  UQCR11 (110223452): ubiquinol-cytochrome c reductase subunit 10 [K00420]
  GPX3 (110192887): glutathione peroxidase 3 [K00432; EC 1.11.1.9]
  GPX7 (110209352): glutathione peroxidase 7 [K00432; EC 1.11.1.9]
  GPX8 (110215575): probable glutathione peroxidase 8 isoform X1 [K00432; EC 1.11.1.9]
  GPX1 (110216904): LOW QUALITY PROTEIN: glutathione peroxidase 1 [K00432; EC 1.11.1.9]
  GPX2 (110220604): glutathione peroxidase 2 [K00432; EC 1.11.1.9]
  WNT5A (110197037): wingless-type MMTV integration site family, member 5 [K00444]
  WNT5B (110218688): wingless-type MMTV integration site family, member 5 [K00444]
  WNT6 (110219493): wingless-type MMTV integration site family, member 6 [K00445]
  WNT7B (110201658): wingless-type MMTV integration site family, member 7 [K00572]
  WNT7A (110204974): wingless-type MMTV integration site family, member 7 [K00572]
  WNT8B (110213976): wingless-type MMTV integration site family, member 8 [K00714]
  WNT8A (110220834): wingless-type MMTV integration site family, member 8 [K00714]
  PIK3C3 (110207949): phosphatidylinositol 3-kinase catalytic subunit type 3 [K00914; EC 2.7.1.137]
  WNT9B (110215901): wingless-type MMTV integration site family, member 9 [K01064]
  WNT9A (110217115): wingless-type MMTV integration site family, member 9 [K01064]
  PLCG1 (110216705): 1-phosphatidylinositol 4,5-bisphosphate phosphodiesterase gamma-1 isoform X1 [K01116; EC 3.1.4.11]
  WNT10B (110194132): wingless-type MMTV integration site family, member 10 [K01357]
  WNT10A (110219504): wingless-type MMTV integration site family, member 10 [K01357]
  CAPN1 (110195314): calpain-1 catalytic subunit isoform X1 [K01367; EC 3.4.22.52]
  CAPN11 (110213557): LOW QUALITY PROTEIN: calpain-11 [K01367; EC 3.4.22.52]
  WNT11 (110210555): wingless-type MMTV integration site family, member 11 [K01384]
  WNT16 (110194197): LOW QUALITY PROTEIN: protein Wnt-16 [K01558]
  APAF1 (110221734): LOW QUALITY PROTEIN: apoptotic protease-activating factor 1 [K02084]
  APC2 (110223441): LOW QUALITY PROTEIN: adenomatous polyposis coli protein 2 [K02085]
  APC (110223808): LOW QUALITY PROTEIN: adenomatous polyposis coli protein [K02085]
  CDK5 (110201934): cyclin-dependent kinase 5 [K02090; EC 2.7.11.22]
  CTNNB1 (110209121): LOW QUALITY PROTEIN: catenin beta-1 [K02105]
  ATP8 (4108295): ATP synthase F0 subunit 8 [K02125]
  ATP6 (4108294): ATP synthase F0 subunit 6 [K02126]
  ATP5PB (110218711): ATP synthase F(0) complex subunit B1, mitochondrial [K02127]
  ATP5MC2 (110194079): ATP synthase F(0) complex subunit C2, mitochondrial isoform X1 [K02128]
  110196488: F-type H+-transporting ATPase subunit c [K02128]
  ATP5MC3 (110211591): ATP synthase F(0) complex subunit C3, mitochondrial isoform X1 [K02128]
  ATP5MC1 (110215697): ATP synthase F(0) complex subunit C1, mitochondrial [K02128]
  110213720: F-type H+-transporting ATPase subunit 6 [K02131]
  ATP5PF (110214797): ATP synthase-coupling factor 6, mitochondrial [K02131]
  ATP5F1A (110207966): ATP synthase subunit alpha, mitochondrial [K02132]
  ATP5F1B (110210947): LOW QUALITY PROTEIN: ATP synthase subunit beta, mitochondrial [K02133; EC 7.1.2.2]
  ATP5F1D (110223475): ATP synthase subunit delta, mitochondrial [K02134]
  ATP5F1E (110205157): ATP synthase subunit epsilon, mitochondrial [K02135]
  ATP5F1C (110193350): ATP synthase subunit gamma, mitochondrial isoform X1 [K02136]
  110208420: F-type H+-transporting ATPase subunit O [K02137]
  ATP5PO (110214903): ATP synthase subunit O, mitochondrial [K02137]
  ATP5PD (110219280): ATP synthase subunit d, mitochondrial [K02138]
  AXIN1 (110221974): axin-1 isoform X1 [K02157]
  BAD (110195467): bcl2-associated agonist of cell death isoform X1 [K02158]
  BAX (110219776): apoptosis regulator BAX [K02159]
  BCL2 (110214751): LOW QUALITY PROTEIN: apoptosis regulator Bcl-2 [K02161]
  DKK4 (110196426): dickkopf 1/2/4 [K02165]
  DKK1 (110199943): dickkopf 1/2/4 [K02165]
  DKK2 (110218580): dickkopf 1/2/4 [K02165]
  CALML6 (110197786): calmodulin-like protein 6 [K02183]
  110199039: calmodulin-A-like [K02183]
  CALM3 (110202401): calmodulin isoform X1 [K02183]
  CALML4 (110205749): calmodulin-like protein 4 isoform X1 [K02183]
  CALM1 (110217739): calmodulin [K02183]
  CALM2 (110218482): calmodulin [K02183]
  CASP3 (110222594): caspase-3 [K02187; EC 3.4.22.56]
  FZD2 (110215876): frizzled-2 [K02235]
  COX1 (4108296): cytochrome c oxidase subunit I [K02256; EC 7.1.1.9]
  COX2 (4108297): cytochrome c oxidase subunit II [K02261]
  COX3 (4108298): cytochrome c oxidase subunit III [K02262]
  COX4I1 (110210342): cytochrome c oxidase subunit 4 [K02263]
  COX4I2 (110211413): cytochrome c oxidase subunit 4 [K02263]
  COX5A (110213939): cytochrome c oxidase subunit 5a [K02264]
  COX5B (110206557): cytochrome c oxidase subunit 5b [K02265]
  110221912: cytochrome c oxidase subunit 5b [K02265]
  COX6A2 (110220457): cytochrome c oxidase subunit 6a [K02266]
  COX6A1 (110222749): cytochrome c oxidase subunit 6a [K02266]
  COX6B1 (110202014): cytochrome c oxidase subunit 6b [K02267]
  COX6B2 (110219939): cytochrome c oxidase subunit 6b [K02267]
  COX6C (110196119): cytochrome c oxidase subunit 6c [K02268]
  110202023: cytochrome c oxidase subunit 7a [K02270]
  110202034: cytochrome c oxidase subunit 7a [K02270]
  COX7A2 (110217707): cytochrome c oxidase subunit 7a [K02270]
  COX7A2L (110218562): cytochrome c oxidase subunit 7a [K02270]
  COX7B (110193034): cytochrome c oxidase subunit 7b [K02271]
  COX7C (110222825): cytochrome c oxidase subunit 7c [K02272]
  COX8A (110223582): cytochrome c oxidase subunit 8 [K02273]
  DAXX (110217245): death domain-associated protein 6 isoform X1 [K02308]
  FZD3 (110209939): frizzled-3 [K02329]
  DVL2 (110194377): segment polarity protein dishevelled [K02353]
  DVL1 (110200942): segment polarity protein dishevelled [K02353]
  DVL3 (110221223): segment polarity protein dishevelled [K02353]
  FZD4 (110213396): LOW QUALITY PROTEIN: frizzled-4 [K02354]
  FADD (110197147): FAS-associated death domain protein [K02373]
  FZD8 (110211232): LOW QUALITY PROTEIN: frizzled-8 [K02375]
  FZD5 (110223273): frizzled-5 [K02375]
  FZD6 (110196460): LOW QUALITY PROTEIN: frizzled-6 [K02376]
  FZD7 (110196982): frizzled-7 isoform X1 [K02432]
  FZD1 (110209166): frizzled-1 [K02432]
  NFKB1 (110209686): LOW QUALITY PROTEIN: nuclear factor NF-kappa-B p105 subunit [K02580]
  PRKCA (110218307): protein kinase C alpha type [K02677; EC 2.7.11.13]
  PSMA1 (110221101): proteasome subunit alpha type-1 [K02725; EC 3.4.25.1]
  PSMA2 (110192987): proteasome subunit alpha type-2 [K02726; EC 3.4.25.1]
  PSMA3 (110208415): proteasome subunit alpha type-3 [K02727; EC 3.4.25.1]
  PSMA4 (110200630): proteasome subunit alpha type-4 [K02728; EC 3.4.25.1]
  PSMA5 (110218156): proteasome subunit alpha type-5 [K02729; EC 3.4.25.1]
  PSMA6 (110211798): proteasome subunit alpha type-6 isoform X1 [K02730; EC 3.4.25.1]
  PSMA8 (110195797): proteasome subunit alpha type-7-like isoform X1 [K02731; EC 3.4.25.1]
  PSMA7 (110205172): proteasome subunit alpha type-7 [K02731; EC 3.4.25.1]
  PSMB1 (110197975): proteasome subunit beta type-1 [K02732; EC 3.4.25.1]
  PSMB2 (110206371): proteasome subunit beta type-2 [K02734; EC 3.4.25.1]
  PSMB3 (110215914): proteasome subunit beta type-3 [K02735; EC 3.4.25.1]
  PSMB4 (110220923): proteasome subunit beta type-4 [K02736; EC 3.4.25.1]
  PSMB5 (110191995): LOW QUALITY PROTEIN: proteasome subunit beta type-5 [K02737; EC 3.4.25.1]
  PSMB6 (110194403): proteasome subunit beta type-6 [K02738; EC 3.4.25.1]
  PSMB7 (110194956): proteasome subunit beta type-7 [K02739; EC 3.4.25.1]
  HRAS (110202954): GTPase HRas isoform X1 [K02833]
  FZD10 (110220365): frizzled-10 [K02842]
  FZD9 (110221341): frizzled-9 [K02842]
  UBA52 (110223399): ubiquitin-60S ribosomal protein L40 [K02927]
  110210853: ubiquitin-like [K02977]
  RPS27A (110215064): ubiquitin-40S ribosomal protein S27a [K02977]
  PSMD2 (110221248): 26S proteasome non-ATPase regulatory subunit 2 [K03028]
  PSMD14 (110220733): 26S proteasome non-ATPase regulatory subunit 14 isoform X1 [K03030]
  PSMD8 (110202455): 26S proteasome non-ATPase regulatory subunit 8 [K03031]
  PSMD1 (110198030): LOW QUALITY PROTEIN: 26S proteasome non-ATPase regulatory subunit 1 [K03032]
  PSMD3 (110215856): 26S proteasome non-ATPase regulatory subunit 3 [K03033]
  PSMD12 (110218285): 26S proteasome non-ATPase regulatory subunit 12 isoform X1 [K03035]
  PSMD11 (110192235): 26S proteasome non-ATPase regulatory subunit 11 isoform X1 [K03036]
  PSMD6 (110202295): 26S proteasome non-ATPase regulatory subunit 6 [K03037]
  PSMD7 (110210247): 26S proteasome regulatory subunit N8 [K03038]
  PSMD13 (110203710): 26S proteasome non-ATPase regulatory subunit 13 [K03039]
  PSMC2 (110206983): LOW QUALITY PROTEIN: 26S protease regulatory subunit 7 [K03061]
  PSMC1 (110217774): 26S protease regulatory subunit 4 [K03062]
  PSMC4 (110201617): 26S protease regulatory subunit 6B [K03063]
  PSMC6 (110199865): 26S protease regulatory subunit 10B [K03064]
  PSMC3 (110224015): 26S protease regulatory subunit 6A isoform X1 [K03065]
  PSMC5 (110215691): 26S protease regulatory subunit 8 isoform X1 [K03066]
  LRP5 (110195386): low density lipoprotein receptor-related protein 5/6 [K03068]
  LRP6 (110218690): low density lipoprotein receptor-related protein 5/6 [K03068]
  GSK3B (110208073): glycogen synthase kinase-3 beta isoform X1 [K03083; EC 2.7.11.26]
  CSNK2A2 (110192507): casein kinase II subunit alpha [K03097; EC 2.7.11.1]
  CSNK2A1 (110211402): casein kinase II subunit alpha [K03097; EC 2.7.11.1]
  CSNK2B (110199304): casein kinase II subunit beta [K03115]
  TNF (110199397): tumor necrosis factor [K03156]
  TNFRSF1A (110213819): tumor necrosis factor receptor superfamily member 1A [K03158]
  TRAF2 (110205309): TNF receptor-associated factor 2 isoform X1 [K03173; EC 2.3.2.27]
  UBA1 (110200996): ubiquitin-like modifier-activating enzyme 1 [K03178; EC 6.2.1.45]
  WNT1 (110194136): wingless-type MMTV integration site family, member 1 [K03209]
  EIF2S1 (110220599): eukaryotic translation initiation factor 2 subunit 1 [K03237]
  CAT (110192623): catalase [K03781; EC 1.11.1.6]
  CAPN2 (110205536): calpain-2 catalytic subunit [K03853; EC 3.4.22.53]
  ND1 (4108302): NADH dehydrogenase subunit 1 [K03878; EC 7.1.1.2]
  ND2 (4108303): NADH dehydrogenase subunit 2 [K03879; EC 7.1.1.2]
  ND3 (4108304): NADH dehydrogenase subunit 3 [K03880; EC 7.1.1.2]
  ND4 (4108305): NADH dehydrogenase subunit 4 [K03881; EC 7.1.1.2]
  ND4L (4108306): NADH dehydrogenase subunit 4L [K03882; EC 7.1.1.2]
  ND5 (4108300): NADH dehydrogenase subunit 5 [K03883; EC 7.1.1.2]
  ND6 (4108301): NADH dehydrogenase subunit 6 [K03884; EC 7.1.1.2]
  NDUFS1 (110198504): NADH-ubiquinone oxidoreductase 75 kDa subunit, mitochondrial [K03934; EC 7.1.1.2]
  NDUFS2 (110197936): LOW QUALITY PROTEIN: NADH dehydrogenase [ubiquinone] iron-sulfur protein 2, mitochondrial [K03935; EC 7.1.1.2]
  NDUFS3 (110224032): NADH dehydrogenase [ubiquinone] iron-sulfur protein 3, mitochondrial [K03936; EC 7.1.1.2]
  110213343: NADH dehydrogenase (ubiquinone) Fe-S protein 4 [K03937]
  NDUFS4 (110216203): NADH dehydrogenase [ubiquinone] iron-sulfur protein 4, mitochondrial [K03937]
  NDUFS5 (110206320): NADH dehydrogenase [ubiquinone] iron-sulfur protein 5 [K03938]
  110198946: NADH dehydrogenase (ubiquinone) Fe-S protein 6 [K03939]
  NDUFS6 (110201212): LOW QUALITY PROTEIN: NADH dehydrogenase [ubiquinone] iron-sulfur protein 6, mitochondrial [K03939]
  NDUFS7 (110223462): NADH dehydrogenase [ubiquinone] iron-sulfur protein 7, mitochondrial isoform X1 [K03940; EC 7.1.1.2]
  NDUFS8 (110195346): NADH dehydrogenase [ubiquinone] iron-sulfur protein 8, mitochondrial [K03941; EC 7.1.1.2]
  NDUFV1 (110195468): LOW QUALITY PROTEIN: NADH dehydrogenase [ubiquinone] flavoprotein 1, mitochondrial [K03942; EC 7.1.1.2]
  NDUFV2 (110207769): LOW QUALITY PROTEIN: NADH dehydrogenase [ubiquinone] flavoprotein 2, mitochondrial [K03943; EC 7.1.1.2]
  NDUFV3 (110199159): NADH dehydrogenase [ubiquinone] flavoprotein 3, mitochondrial [K03944]
  110196432: NADH dehydrogenase (ubiquinone) 1 alpha subcomplex subunit 1 [K03945]
  NDUFA1 (110200038): NADH dehydrogenase [ubiquinone] 1 alpha subcomplex subunit 1 [K03945]
  NDUFA2 (110220951): NADH dehydrogenase [ubiquinone] 1 alpha subcomplex subunit 2 [K03946]
